A KEGG organism pathway
Organism: Candidatus Rickettsiella viridis (Prokaryotes > Bacteria > other Gammaproteobacteria > Rickettsiella)
Projected from a reference pathway through KEGG orthologs, so not all of it need apply to this organism.

[Reactions]
  (2E)-5-Methylhexa-2,4-dienoyl-CoA => 3-Hydroxy-5-methylhex-4-enoyl-CoA. (2E)-5-Methylhexa-2,4-dienoyl-CoA + H2O <=> 3-Hydroxy-5-methylhex-4-enoyl-CoA (R08093, EC 4.2.1.17). Catalysed by 3-hydroxyacyl-CoA dehydrogenase / enoyl-CoA hydratase / 3-hydroxybutyryl-CoA epimerase: yfcX (RVIR1_11970).
  3-Hydroxy-5-methylhex-4-enoyl-CoA => 5-Methyl-3-oxo-4-hexenoyl-CoA. 3-Hydroxy-5-methylhex-4-enoyl-CoA + NAD+ <=> 5-Methyl-3-oxo-4-hexenoyl-CoA + NADH + H+ (R08094, EC 1.1.1.35). Catalysed by 3-hydroxyacyl-CoA dehydrogenase / enoyl-CoA hydratase / 3-hydroxybutyryl-CoA epimerase: yfcX.
  cis-2-Methyl-5-isopropylhexa-2,5-dienoyl-CoA => 3-Hydroxy-2,6-dimethyl-5-methylene-heptanoyl-CoA. cis-2-Methyl-5-isopropylhexa-2,5-dienoyl-CoA + H2O <=> 3-Hydroxy-2,6-dimethyl-5-methylene-heptanoyl-CoA (R06411, EC 4.2.1.17). Catalysed by 3-hydroxyacyl-CoA dehydrogenase / enoyl-CoA hydratase / 3-hydroxybutyryl-CoA epimerase: yfcX.
  trans-2-Methyl-5-isopropylhexa-2,5-dienoyl-CoA => 3-Hydroxy-2,6-dimethyl-5-methylene-heptanoyl-CoA. trans-2-Methyl-5-isopropylhexa-2,5-dienoyl-CoA + H2O <=> 3-Hydroxy-2,6-dimethyl-5-methylene-heptanoyl-CoA (R06412, EC 4.2.1.17). Catalysed by 3-hydroxyacyl-CoA dehydrogenase / enoyl-CoA hydratase / 3-hydroxybutyryl-CoA epimerase: yfcX.

This pathway is Pinene, camphor and geraniol degradation - Candidatus Rickettsiella viridis.
KEGG pathway rvi00907
Class: Metabolism > Metabolism of terpenoids and polyketides
